A KEGG organism pathway
Organism: Streptomyces alboniger (Prokaryotes > Bacteria > Actinomycetota > Streptomyces)
Genes are placed on KEGG's reference pathway by orthology. The organism may not use every step.

Reaction sequence 1:
(1) Nitrate => Nitrite. Nitrite + Acceptor + H2O <=> Nitrate + Reduced acceptor (R00798, EC 1.7.99.-). Catalysed by assimilatory nitrate reductase electron transfer subunit: CP975_11145; nitrate reductase / nitrite oxidoreductase, alpha subunit: CP975_30465; nitrate reductase / nitrite oxidoreductase, beta subunit: narH (CP975_30460); assimilatory nitrate reductase catalytic subunit: CP975_11080; nitrate reductase gamma subunit: narI (CP975_30450). Alternatively: Nitrate + Hydroquinone <=> Nitrite + Quinone + H2O (R09497, EC 1.7.5.1). Catalysed by nitrate reductase / nitrite oxidoreductase, alpha subunit: CP975_30465; nitrate reductase / nitrite oxidoreductase, beta subunit: narH; nitrate reductase gamma subunit: narI.
(2) Nitrite => Ammonia. Ammonia + 3 NAD+ + 2 H2O <=> Nitrite + 3 NADH + 3 H+ (R00787, EC 1.7.1.15). Catalysed by nitrite reductase (NADH) large subunit: CP975_11150; nitrite reductase (NADH) small subunit: CP975_11155.

Further reactions:
  Ammonia => L-Glutamine. ATP + L-Glutamate + Ammonia <=> ADP + Orthophosphate + L-Glutamine (R00253, EC 6.3.1.2). Catalysed by glutamine synthetase: CP975_06220, glnA (CP975_09680), CP975_09740, CP975_09880.
  L-Glutamate <=> Ammonia. L-Glutamate + NAD+ + H2O <=> 2-Oxoglutarate + Ammonia + NADH + H+ (R00243, EC 1.4.1.2). Catalysed by glutamate dehydrogenase: CP975_13635.
  L-Glutamate <=> Ammonia. L-Glutamate + NADP+ + H2O <=> 2-Oxoglutarate + Ammonia + NADPH + H+ (R00248, EC 1.4.1.13, 1.4.1.4). Catalysed by glutamate dehydrogenase (NADP+): CP975_31405; glutamate synthase (NADPH) large chain: CP975_08820; glutamate synthase (NADPH) small chain: CP975_08440, CP975_08815.
  L-Glutamine => L-Glutamate. 2 L-Glutamate + NADP+ <=> L-Glutamine + 2-Oxoglutarate + NADPH + H+ (R00114, EC 1.4.1.13). Catalysed by glutamate synthase (NADPH) large chain: CP975_08820; glutamate synthase (NADPH) small chain: CP975_08440, CP975_08815.
  CO2 => HCO3-. HCO3- + H+ <=> CO2 + H2O (R10092, EC 4.2.1.1). Catalysed by carbonic anhydrase: CP975_03590, CP975_09155, CP975_19290, CP975_34515.
  HCO3- + Cyanate => Carbamate. Cyanate + H+ + HCO3- <=> CO2 + Carbamate (R03546, EC 4.2.1.104). Catalysed by cyanate lyase: cynS (CP975_34520).
  2-Nitropropane => Nitrite. Ethylnitronate + Oxygen + Reduced FMN <=> Acetaldehyde + Nitrite + FMN + H2O (R00025, EC 1.13.12.16). Catalysed by nitronate monooxygenase: CP975_11505.

Other genes on the map:
  CP975_08545: NarK/NasA family nitrate transporter [K02575]
  CP975_13360: NarK/NasA family nitrate transporter [K02575]
  CP975_14725: MFS transporter [K02575]

This pathway is Nitrogen metabolism - Streptomyces alboniger.
KEGG pathway salw00910
Class: Metabolism > Energy metabolism

Modules complete in this genome:
  Dissimilatory nitrate reduction, nitrate => ammonia (M00530)
